Vitamin B6 metabolism - Aurantimicrobium photophilum
KEGG pathway aum00750
Organism: Aurantimicrobium photophilum (Prokaryotes > Bacteria > Actinomycetota > Aurantimicrobium)
The steps and any description are KEGG's general ones. This genome's genes are matched to them by orthology.
Class: Metabolism > Metabolism of cofactors and vitamins

Reactions
- 2-Oxo-3-hydroxy-4-phosphobutanoate <=> O-Phospho-4-hydroxy-L-threonine. O-Phospho-4-hydroxy-L-threonine + 2-Oxoglutarate <=> 2-Oxo-3-hydroxy-4-phosphobutanoate + L-Glutamate (R05085, EC 2.6.1.52). Catalysed by phosphoserine aminotransferase: AURMO_01419.
- Pyridoxine phosphate => Pyridoxal phosphate. Pyridoxine phosphate + Oxygen <=> Hydrogen peroxide + Pyridoxal phosphate (R00278, EC 1.4.3.5). Catalysed by pyridoxamine 5'-phosphate oxidase: AURMO_01386.
- D-Ribose 5-phosphate + D-Glyceraldehyde 3-phosphate + L-Glutamine => Pyridoxal phosphate. D-Ribose 5-phosphate + D-Glyceraldehyde 3-phosphate + L-Glutamine <=> Pyridoxal phosphate + L-Glutamate + 3 H2O + Orthophosphate (R10089, EC 4.3.3.6). Catalysed by pyridoxal 5'-phosphate synthase pdxS subunit: AURMO_00779; pyridoxal 5'-phosphate synthase pdxT subunit: AURMO_00780.
- O-Phospho-4-hydroxy-L-threonine => 4-Hydroxy-L-threonine. O-Phospho-4-hydroxy-L-threonine + H2O <=> 4-Hydroxy-L-threonine + Orthophosphate (R05086, EC 4.2.3.1). Catalysed by threonine synthase: AURMO_00455.
- Pyridoxine <=> Pyridoxal. Pyridoxine + Oxygen <=> Pyridoxal + Hydrogen peroxide (R01711, EC 1.4.3.5). Catalysed by pyridoxamine 5'-phosphate oxidase: AURMO_01386.
- Pyridoxamine phosphate => Pyridoxal phosphate. Pyridoxamine phosphate + H2O + Oxygen <=> Pyridoxal phosphate + Ammonia + Hydrogen peroxide (R00277, EC 1.4.3.5). Catalysed by pyridoxamine 5'-phosphate oxidase: AURMO_01386.
- Pyridoxamine <=> Pyridoxal. Pyridoxamine + H2O + Oxygen <=> Pyridoxal + Ammonia + Hydrogen peroxide (R01710, EC 1.4.3.5). Catalysed by pyridoxamine 5'-phosphate oxidase: AURMO_01386.

Modules complete in this genome
- Pyridoxal phosphate biosynthesis, R5P + glyceraldehyde-3P + glutamine => pyridoxal-P (M00916)
